A KEGG organism pathway
Organism: Nitrosococcus watsonii (Prokaryotes > Bacteria > other Gammaproteobacteria > Nitrosococcus)
The steps and any description are KEGG's general ones. This genome's genes are matched to them by orthology.

[Reactions]
* D-Glucose 1-phosphate => dTDP-glucose. dTTP + D-Glucose 1-phosphate <=> Diphosphate + dTDP-glucose (R02328, EC 2.7.7.24). Catalysed by glucose-1-phosphate thymidylyltransferase: Nwat_2335.
* dTDP-glucose => dTDP-4-oxo-6-deoxy-D-glucose. dTDP-glucose <=> dTDP-4-oxo-6-deoxy-D-glucose + H2O (R06513, EC 4.2.1.46). Catalysed by dTDP-glucose 4,6-dehydratase: Nwat_2336.

Name of this pathway: Acarbose and validamycin biosynthesis - Nitrosococcus watsonii
KEGG pathway nwa00525
Class: Metabolism > Biosynthesis of other secondary metabolites
